Organism: Chlamydomonas reinhardtii
Source: MapMan bin assignment (MapMan 3, JGI v5.5)

Subgroup 1 (1):
CHLRE_14g612450v5

Subgroup 2 (1):
CHLRE_06g264350v5

MapMan bin: protein > synthesis > ribosomal protein > prokaryotic > non-organellar > 50S subunit;protein > synthesis > ribosomal protein > prokaryotic > unknown organellar > 50S subunit
Parent bin: protein > synthesis > ribosomal protein > prokaryotic > non-organellar > 50S subunit;protein > synthesis > ribosomal protein > prokaryotic > unknown organellar
Child terms with annotated genes: protein > synthesis > ribosomal protein > prokaryotic > non-organellar > 50S subunit;protein > synthesis > ribosomal protein > prokaryotic > unknown organellar > 50S subunit > L15;protein (1); protein > synthesis > ribosomal protein > prokaryotic > non-organellar > 50S subunit;protein > synthesis > ribosomal protein > prokaryotic > unknown organellar > 50S subunit > L13;protein (1)
